Flagellar assembly - Streptomyces nitrosporeus
KEGG pathway snk02040
Organism: Streptomyces nitrosporeus (Prokaryotes > Bacteria > Actinomycetota > Streptomyces)
The steps and any description are KEGG's general ones. This genome's genes are matched to them by orthology.
Class: Cellular Processes > Cell motility

[Genes]
- CP967_07575: RNA polymerase sigma factor [K03086]
- CP967_23740: RNA polymerase sigma factor [K03086]
- whiG (CP967_08430): RNA polymerase sigma factor WhiG [K02405]
